Organism: Muricaecibacterium torontonense. Proteins placed by automatic annotation (unreviewed entries).

Member: phosphatidylglycerol--prolipoprotein diacylglyceryl transferase (EC 2.5.1.145). Genes: lgt (E5334_07355, A0A4S2EZ58)
  L-cysteinyl-[prolipoprotein] + a 1,2-diacyl-sn-glycero-3-phospho-(1'-sn-glycerol) = an S-1,2-diacyl-sn-glyceryl-L-cysteinyl-[prolipoprotein] + sn-glycerol 1-phosphate + H(+) [RHEA:56712]

Pathway: lipoprotein biosynthesis (diacylglyceryl transfer) (protein modification) in Muricaecibacterium torontonense.
